Pyrroloquinoline quinone biosynthesis in Acinetobacter pittii PHEA-2

Class: Cofactor biosynthesis. Proteins placed by automatic annotation (unreviewed entries).

Member: pyrroloquinoline-quinone synthase (EC 1.3.3.11). Genes: pqqC (BDGL_001128, F0KP46)
  6-(2-amino-2-carboxyethyl)-7,8-dioxo-1,2,3,4,7,8-hexahydroquinoline-2,4-dicarboxylate + 3 O2 = pyrroloquinoline quinone + 2 H2O2 + 2 H2O + H(+) [RHEA:10692]
Member: PqqA peptide cyclase (EC 1.21.98.4). Genes: pqqE (BDGL_001130, F0KP48)
  [PQQ precursor protein] + S-adenosyl-L-methionine = E-Y cross-linked-[PQQ precursor protein] + 5'-deoxyadenosine + L-methionine + H(+) [RHEA:56836]
Other members. Genes: pqqB (BDGL_001127, F0KP45), pqqD (BDGL_001129, F0KP47)
